One subsystem of 2781983.3 (emmamglass/ProbioticsAndWomensHealth), a genome-scale metabolic model of Brachybacterium epidermidis: 4 reactions and 6 genes.
The model file names no subsystems; reactions are grouped by the subsystem or pathway that their identifiers have in BiGG, VMH, KEGG or MetaCyc, so a group may be only a fragment of its pathway.
Gene identifiers with a prefix, such as brx:BH708_00960, appear to be sequence matches in KEGG and can belong to other species.

- L-Galactose + NAD <-> L-Galactono-1,4-lactone + NADH + H+ in the cytosol. L-Galactose:Nad+ 1-Oxidoreductase (EC 1.1.1.122, 1.1.1.316), encoded by brx:BH708_00960 or bri:FDF13_08190.
- alpha-L-Arabinose + NAD <-> NADH + H+ + L-Arabinono-1,4-lactone in the cytosol. L-Arabinose:NAD+ 1-oxidoreductase (EC 1.1.1.46), encoded by nge:Natgr_2452.
- L-Arabinono-1,4-lactone + H2O <-> L-Arabinonate + H+ in the cytosol. L-Arabinono-1,4-lactone lactonohydrolase (EC 3.1.1.15), encoded by vni:VIBNI_B0430.
- Glucurone + 2 H2O + NAD <-> D-Glucarate + NADH + 3 H+ in the cytosol. D-Glucuronolactone:NAD+ oxidoreductase (EC 1.2.1.3), encoded by bgg:CFK41_15905 or serw:FY030_06990.

Genes: vni:VIBNI_B0430, brx:BH708_00960, bri:FDF13_08190, nge:Natgr_2452, bgg:CFK41_15905, serw:FY030_06990

Subsystem: Ascorbate and aldarate metabolism